Methane metabolism - Limosilactobacillus portuensis
KEGG pathway lpor00680
Organism: Limosilactobacillus portuensis (Prokaryotes > Bacteria > Bacilli > Limosilactobacillus)
Derived from the reference map by orthology, which does not show that the pathway is active here.
Class: Metabolism > Energy metabolism

[Reactions]
* Glycine => L-Serine. 5,10-Methylenetetrahydrofolate + Glycine + H2O <=> Tetrahydrofolate + L-Serine (R00945, EC 2.1.2.1). Catalysed by glycine hydroxymethyltransferase: PRK60_00915.
* 2-Phospho-D-glycerate <=> Phosphoenolpyruvate. 2-Phospho-D-glycerate <=> Phosphoenolpyruvate + H2O (R00658, EC 4.2.1.11). Catalysed by enolase 1/2/3: eno (PRK60_06995).
* Acetate <=> Acetyl phosphate. ATP + Acetate <=> ADP + Acetyl phosphate (R00315, EC 2.7.2.1). Catalysed by acetate kinase: PRK60_05920.
* Acetyl phosphate <=> Acetyl-CoA. Acetyl-CoA + Orthophosphate <=> CoA + Acetyl phosphate (R00230, EC 2.3.1.8). Catalysed by phosphate acetyltransferase: pta (PRK60_06950).
* 3-Phospho-D-glycerate => 3-Phosphonooxypyruvate. 3-Phospho-D-glycerate + NAD+ <=> 3-Phosphonooxypyruvate + NADH + H+ (R01513, EC 1.1.1.95). Catalysed by D-3-phosphoglycerate dehydrogenase / 2-oxoglutarate reductase: PRK60_08975.
* L-Serine => 5,10-Methylenetetrahydromethanopterin. L-Serine + 5,6,7,8-Tetrahydromethanopterin <=> 5,10-Methylenetetrahydromethanopterin + Glycine + H2O (R09099, EC 2.1.2.1). Catalysed by glycine hydroxymethyltransferase: PRK60_00915.
* 2-Phospho-D-glycerate <=> 3-Phospho-D-glycerate (R01518, EC 5.4.2.11). Catalysed by 2,3-bisphosphoglycerate-dependent phosphoglycerate mutase: PRK60_00180, PRK60_07895.
